A KEGG organism pathway
Organism: Sinomonas puerhi (Prokaryotes > Bacteria > Actinomycetota > Sinomonas)
The steps and any description are KEGG's general ones. This genome's genes are matched to them by orthology.

Reactions
L-Glutamate => gamma-L-Glutamyl-L-cysteine. ATP + L-Glutamate + L-Cysteine <=> ADP + Orthophosphate + gamma-L-Glutamyl-L-cysteine (R00894, EC 6.3.2.2). Catalysed by glutamate---cysteine ligase / carboxylate-amine ligase: AB5L97_13230, AB5L97_16215.
5-Oxoproline => L-Glutamate. ATP + 5-Oxoproline + 2 H2O <=> ADP + Orthophosphate + L-Glutamate (R00251, EC 3.5.2.9). Catalysed by 5-oxoprolinase (ATP-hydrolysing) subunit A: AB5L97_16615.
Glutathione => Glutathione disulfide. Hydrogen peroxide + 2 Glutathione <=> Glutathione disulfide + 2 H2O (R00274, EC 1.11.1.9). Catalysed by glutathione peroxidase: AB5L97_02655, AB5L97_16695.
Glutathione => Cys-Gly + L-Glutamate. Glutathione + H2O <=> Cys-Gly + L-Glutamate (R00494, EC 3.4.19.13). Catalysed by gamma-glutamyltranspeptidase / glutathione hydrolase: AB5L97_07945, ggt (AB5L97_16690).
Cys-Gly => Glycine + L-Cysteine. Cys-Gly + H2O <=> L-Cysteine + Glycine (R00899, EC 3.4.11.1, 3.4.11.2). Catalysed by leucyl aminopeptidase: AB5L97_08430; aminopeptidase N: pepN (AB5L97_09335), pepN (AB5L97_10670).
Glutathione + L-Amino acid => (5-L-Glutamyl)-L-amino acid + Cys-Gly. Glutathione + L-Amino acid <=> Cys-Gly + (5-L-Glutamyl)-L-amino acid (R01262, EC 2.3.2.2). Catalysed by gamma-glutamyltranspeptidase / glutathione hydrolase: AB5L97_07945, ggt.
R-S-Glutathione => R-S-Cysteinylglycine + L-Glutamate. R-S-Glutathione + H2O <=> R-S-Cysteinylglycine + L-Glutamate (R03916, EC 2.3.2.2). Catalysed by gamma-glutamyltranspeptidase / glutathione hydrolase: AB5L97_07945, ggt.
R-S-Cysteinylglycine => S-Substituted L-cysteine + Glycine. R-S-Cysteinylglycine + H2O <=> S-Substituted L-cysteine + Glycine (R04951, EC 3.4.11.1, 3.4.11.2). Catalysed by leucyl aminopeptidase: AB5L97_08430; aminopeptidase N: pepN.
NADP+ => NADPH. Isocitrate + NADP+ <=> 2-Oxoglutarate + CO2 + NADPH + H+ (R00267, EC 1.1.1.42). Catalysed by isocitrate dehydrogenase: AB5L97_05910.
NADP+ => NADPH. 6-Phospho-D-gluconate + NADP+ <=> D-Ribulose 5-phosphate + CO2 + NADPH + H+ (R01528, EC 1.1.1.44). Catalysed by 6-phosphogluconate dehydrogenase: gnd (AB5L97_00015), gndA (AB5L97_10805).
NADP+ => NADPH. beta-D-Glucose 6-phosphate + NADP+ <=> D-Glucono-1,5-lactone 6-phosphate + NADPH + H+ (R02736, EC 1.1.1.363, 1.1.1.49). Catalysed by glucose-6-phosphate 1-dehydrogenase: zwf (AB5L97_09135), AB5L97_11040.

Name of this pathway: Glutathione metabolism - Sinomonas puerhi
KEGG pathway spue00480
Class: Metabolism > Metabolism of other amino acids
